A KEGG organism pathway
Organism: Tolumonas auensis (Prokaryotes > Bacteria > other Gammaproteobacteria > Tolumonas)
The steps and any description are KEGG's general ones. This genome's genes are matched to them by orthology.

Reaction sequence 1 (genes listed for only part of it):
(1) Pyruvate => (R)-2-Methylmalate. Reaction R07399. No gene is listed for this step.
(2) (R)-2-Methylmalate <=> 2-Methylmaleate. (R)-2-Methylmalate <=> 2-Methylmaleate + H2O (R03896, EC 4.2.1.35). Catalysed by 3-isopropylmalate/(R)-2-methylmalate dehydratase large subunit: Tola_0680; 3-isopropylmalate/(R)-2-methylmalate dehydratase small subunit: Tola_0679.
(3) 2-Methylmaleate <=> D-erythro-3-Methylmalate. 2-Methylmaleate + H2O <=> D-erythro-3-Methylmalate (R03898, EC 4.2.1.35). Catalysed by 3-isopropylmalate/(R)-2-methylmalate dehydratase large subunit: Tola_0680; 3-isopropylmalate/(R)-2-methylmalate dehydratase small subunit: Tola_0679.
(4) D-erythro-3-Methylmalate <=> 2-Oxobutanoate. 2-Oxobutanoate + CO2 + NADH + H+ <=> D-erythro-3-Methylmalate + NAD+ (R00994, EC 1.1.1.85). Catalysed by 3-isopropylmalate dehydrogenase: Tola_0681.

Further reactions:
  Pyruvate => (S)-2-Acetolactate. (S)-2-Acetolactate + CO2 <=> 2 Pyruvate (R00226, EC 2.2.1.6). Catalysed by acetolactate synthase I/III small subunit: Tola_0612; acetolactate synthase II small subunit: Tola_3091.
  Itaconate <=> Itaconyl-CoA. ATP + Itaconate + CoA <=> ADP + Orthophosphate + Itaconyl-CoA (R02404, EC 6.2.1.5). Catalysed by succinyl-CoA synthetase alpha subunit: Tola_2226; succinyl-CoA synthetase beta subunit: Tola_2227.

Name of this pathway: C5-Branched dibasic acid metabolism - Tolumonas auensis
KEGG pathway tau00660
Class: Metabolism > Carbohydrate metabolism
